asparagine biosynthesis III

Organism: Solanum tuberosum
Source: PotatoCyc_SGN Gramene table (computationally predicted pathway/genome database)

Reactions in order:
1. ATP + L-aspartate + ammonium => diphosphate + AMP + L-asparagine + H+ (EC 6.3.1.1; ASNSYNA-RXN)
   enzyme: ASPARAGINE SYNTHETASE, encoded by SGNU279981, SGNU296159

Genes (2): SGNU279981, SGNU296159

Identifier: ASPARAGINESYN-PWY
Synonyms: L-asparagine - L-aspartate pathway
Pathway class: L-asparagine Biosynthesis
Part of: superpathway of aspartate and asparagine biosynthesis; interconversion of aspartate and asparagine.
Evidence in the reference record: experimental
